# Cellular respiration > oxidative phosphorylation > alternative NAD(P)H dehydrogenase activities > type-II NAD(P)H dehydrogenase activities > NAD(P)H dehydrogenase (NDA)

Organism: Marchantia polymorpha
Source: MapMan bin assignment (PLAZA 5.0)

Genes assigned to this bin (1):
- Mapoly0035s0102

Identifier: 2.4.2.1.1
Parent bin: Cellular respiration > oxidative phosphorylation > alternative NAD(P)H dehydrogenase activities > type-II NAD(P)H dehydrogenase activities
